Type II secretion/Type IV pili in Lacunisphaera limnophila IG16b

Genome GCF_001746835.1 (Verrucomicrobiota); 12 of 27 orthologous groups present.

- GspD, Type II/type III secretion systems/type IV pilus secretin GspD/PulD/PilQ/YscC/InvG/EscC/HrcC,GspD/ SctC family (COG1450): Verru16B_RS08365 (WP_069961857.1, 599 aa), Verru16B_RS13080 (WP_083270335.1, 723 aa)
- GspE, Type II secretion system/type IV pilus assembly ATPase GspE/PulE/PilB (COG2804): Verru16B_RS03480 (WP_069960980.1, 570 aa), Verru16B_RS15630 (WP_069963155.1, 558 aa), Verru16B_RS15640 (WP_069963157.1, 532 aa), Verru16B_RS16750 (WP_069963362.1, 570 aa), Verru16B_RS17295 (WP_069963454.1, 576 aa), Verru16B_RS18070 (WP_083270428.1, 751 aa)
- GspF, Type II secretion system/type IV pilus membrane platform protein GspF/PulF/PilC (COG1459): Verru16B_RS04110 (WP_169829273.1, 380 aa), Verru16B_RS15625 (WP_069963154.1, 414 aa)
- GspL, Type II secretion system/type IV pilus alignment protein GspL/PulL/PilM (COG4972): Verru16B_RS08345 (WP_069961853.1, 346 aa), Verru16B_RS13065 (WP_157772408.1, 517 aa)
- GspM, Type II secretion system/type IV pilus alignment protein GspM/PulM/PilN (COG3166): Verru16B_RS07575 (WP_069961714.1, 543 aa)
- GspO, Type II secretion system/type IV prepilin peptidase GspO/PulO/PilD (COG1989): Verru16B_RS04840 (WP_069961230.1, 303 aa)
- GspO, Type II secretion system/type IV prepilin peptidase GspO/PulO/PilD (COG2165): Verru16B_RS01545 (WP_069960637.1, 134 aa), Verru16B_RS04190 (WP_083270091.1, 166 aa), Verru16B_RS07590 (WP_069961717.1, 183 aa), Verru16B_RS12165 (WP_069962531.1, 286 aa), Verru16B_RS13390 (WP_169829294.1, 248 aa), Verru16B_RS15540 (WP_069963139.1, 192 aa), Verru16B_RS19110 (WP_069961774.1, 115 aa)
- PulJ, Type II secretion system protein PulJ/XcpW (COG4795): Verru16B_RS15525 (WP_157772457.1, 349 aa)
- PilO, Type II secretion system/type IV pilus alignment protein PilO (COG3167): Verru16B_RS07570 (WP_069961713.1, 183 aa), Verru16B_RS08355 (WP_069961855.1, 189 aa)
- PilE, Type IV pilus minor pilin/pseudopilin PilE (COG4968): Verru16B_RS15545 (WP_083270398.1, 189 aa)
- PilF, Type IV pilus assembly pilotin PilF, contains TPR repeats (COG3063): Verru16B_RS00450 (WP_069960446.1, 599 aa), Verru16B_RS03035 (WP_069960902.1, 476 aa), Verru16B_RS03165 (WP_069960925.1, 477 aa), Verru16B_RS03200 (WP_069960929.1, 578 aa), Verru16B_RS07420 (WP_069961684.1, 159 aa), Verru16B_RS12480 (WP_157772400.1, 496 aa), Verru16B_RS17010 (WP_069963405.1, 443 aa)
- PilT, Type IV pilus retraction ATPase PilT/PilU (COG2805): Verru16B_RS02575 (WP_157772136.1, 473 aa), Verru16B_RS02580 (WP_069960822.1, 358 aa), Verru16B_RS14505 (WP_069962951.1, 364 aa), Verru16B_RS15635 (WP_237023438.1, 356 aa)
Not found in this genome: EpsS (COG6003), FimT (COG4970), GspC (COG3031), GspN (COG6001), GspS (COG6002), ComE (COG4796), FimV (COG3170), PilA (COG4969), PilJ (COG6004), PilV (COG4967), PilW (COG4966), PilX (COG4726), PilY1 (COG3419), PilX2 (COG6006), PilY2 (COG6005)
